GMP biosynthesis in Phytophthora aleatoria

Class: Purine metabolism. Proteins placed by automatic annotation (unreviewed entries).

Sub-pathway: GMP from XMP (L-Gln route)
Step 1 of 1: GMP synthase (glutamine-hydrolyzing) (EC 6.3.5.2). Genes: JG688_00006398 (A0A8J5MH06)
  XMP + L-glutamine + ATP + H2O = GMP + L-glutamate + AMP + diphosphate + 2 H(+) [RHEA:11680]
